Organism: Nelumbo nucifera
Source: SacredlotusCyc enzyme list, placed on PMN pathways by enzyme name (computationally predicted pathway/genome database)

Reactions in order:
1. 4-aminobutanoate + pyruvate => succinate semialdehyde + L-alanine (EC 2.6.1.96)
   no enzyme is linked to this step in the database
2. succinate semialdehyde + H2O + NAD+ => succinate + NADH + 2 H+ (EC 1.2.1.24)
   enzyme: succinate semialdehyde dehydrogenase (NAD+), encoded by LOC104605350

Genes (1): LOC104605350

Pathway name: 4-aminobutanoate degradation IV

Identifier: PWY-6473
Synonyms: GABA metabolism during fruit ripening; 4-aminobutyrate degradation IV; 4-aminobutanoic acid degradation IV
Pathway class: 4-Aminobutanoate Degradation
Evidence in the reference record: computational

Summary (from the reference record of this pathway):
General background: 4-aminobutyrate (syn. γ-aminobutyrate - GABA), a non-protein amino acid represents an important component of the free amino acid pool in plants [PMID 10529826]. It has been demonstrated that GABA is involved in many physiological incidents in plants such as stress protection, contribution to C:N balance, regulation of cytosolic pH, defense against pathogens, and a role of osmoregulation in the cell (for comprehensive review see [PMID 15003233]. In addition a new role has been attributed to GABA, the role of a signaling compound involved in plant glutamate regulation [PMID 14624837] [PMID 15003233]. About the pathway: The degradation of γ:-aminobutyrate (also referred to as GABA shunt) comprises basically three enzymatic steps, a decarboyxlation step from glutamate (compare L-glutamate degradation IV), a transamination step that converts GABA into succinic semialdehyde followed by a dehydrogenase that forms succinate. Succinate than may enter the TCA cycle II (plants and fungi) which is a central component of carbohydrate metabolism. The following enzyme, succinic semialdehyde dehydrogenase (SSADH) can catalyze the turnover of the semialdehyde to succinate either using NAD or NADP as cofactors. So far only the NAD-dependent succinic semialdehyde dehydrogenase has been identified and characterized in <Arabidopsis thaliana [PMID 12740438] [PMID 10517851]. Arabiodpsis mutants deficient in SSADH are characterized by the accumulation of reactive oxygen intermediates (ROI) that causes necrotic lesions and dwarfism. Moreover these plants accumulate γ-hydroxybutyrate a side product which may be the reason for observed aberrant phenotypes indicating a possible relationship between GABA shunt and the occurrence of ROI [PMID 15642352]. About This Pathway 4-aminobutanoate is a neurotransmitter inhibitor and is known to lower the blood pressure in humans [PMID 12627188]. The foods containing 4-aminobutanoate or GABA receives a lot of attention due to their known human health benefits. Wheat germ, wine and chocolate are some of the food products containing 4-aminobutanoate. Several plants synthesize GABA under stress conditions such as anaerobic conditions, low pH, low or high temperatures, darkness, and mechanical manipulation. GABA in plants provides protection against oxidative stress, and is also involved in pollen growth and development. Solanum lycopersicum plants have relatively higher levels of GABA [PMID 17955994], the molecular mechanism underlying GABA accumulation and catabolism is only now being revealed with several enzymes in this pathways being cloned and characterized [PMID 18713763]. It is currently assumed that the main GABA transaminase in plants utilizes pyruvate rather than 2-ketoglutarate. In Arabidopsis thaliana, only the AT3G22200-LER gene, which encodes a pyruvate-dependent transminase (GABA-TP), have been isolated. In an in vitro study, recombinant Arabidopsis GABA-TP used pyruvate and glyoxylate but not 2;-ketoglutarate as an amine acceptor. The GABA contents in flowers of an Arabidopsis GABA-TP-disrupted mutant were 100-fold higher than those measured in wild-type plants [PMID 12859897]. Transaminase activity has also been studied in soybean seeds, rice roots, tobacco leaves, radish mature leaves, tomato leaves and potato tubers, and in all of these cases, pyruvate-dependent activities were 1.2-19 times higher than 2-ketoglutarate-dependent activities [PMID 16658005, 16663565]. The dehydrogenases studied from plants so far appear to prefer NAD [PMID 18713763].
